L-tryptophan degradation via kynurenine pathway in Pyxidicoccus fallax

Class: Amino-acid degradation. Proteins placed by automatic annotation (unreviewed entries).

Sub-pathway: L-kynurenine from L-tryptophan
Step 1 of 2: tryptophan 2,3-dioxygenase (EC 1.13.11.11). Genes: kynA (HG543_03910, A0A848LAY0)
  L-tryptophan + O2 = N-formyl-L-kynurenine [RHEA:24536]
